LPS core biosynthesis in Deefgea piscis

Class: Bacterial outer membrane biogenesis. Proteins placed by automatic annotation (unreviewed entries).

Member: lipid IVA 3-deoxy-D-manno-octulosonic acid transferase (EC 2.4.99.12). Genes: HQN60_06785 (A0A6M8SS51)
  lipid IVA (E. coli) + CMP-3-deoxy-beta-D-manno-octulosonate = alpha-Kdo-(2->6)-lipid IVA (E. coli) + CMP + H(+) [RHEA:28066]
